Cytoskeleton organisation > nuclear dynamics > nuclear movement
Brachypodium distachyon, MapMan bin assignment (PLAZA 5.0)

Identifier: 20.4.2
Parent bin: Cytoskeleton organisation > nuclear dynamics
Child terms with annotated genes: Cytoskeleton organisation > nuclear dynamics > nuclear movement > SUN-WIP cytoskeleton-nucleoskeleton-linker complex (5); Cytoskeleton organisation > nuclear dynamics > nuclear movement > myosin-SUN-WIP adaptor (WIT) (1)

Cytoskeleton organisation > nuclear dynamics > nuclear movement > SUN-WIP cytoskeleton-nucleoskeleton-linker complex (5):
- LOC100842905 (WPP domain-interacting protein 2)
- LOC100843043 (SUN domain-containing protein 1)
- Bradi5g13061
- LOC100831344 (SUN domain-containing protein 2)
- LOC100826355 (WPP domain-interacting protein 1)

Cytoskeleton organisation > nuclear dynamics > nuclear movement > myosin-SUN-WIP adaptor (WIT) (1):
- LOC100841518 (WPP domain-interacting tail-anchored protein 1)
